Organism: Manihot esculenta
Source: MapMan bin assignment (MapMan store resource 540)

Genes assigned to this bin (4):
LOC110601687, LOC110605206, LOC110625169, LOC110609146

MapMan bin: External stimuli response > salinity > gibberellin-abscisic acid signalling pathways crosstalk > transcription factor (DELLA)
Identifier: 26.6.2.1
Parent bin: External stimuli response > salinity > gibberellin-abscisic acid signalling pathways crosstalk
